Organism: Rattus norvegicus (translated from human by orthology)
Evidence: text mining, prediction, high-throughput screens or automatic expansion of pathway diagrams; not curated as such by hand

Text-mined or predicted regulation:
- A6HC66 induces transcription of [this gene product] [ExTRI; PMID 24008827]
- Transcription factors without a cited paper, each regulates transcription of [this gene product]: A0A8I5ZMQ8, Egr1, Epas1, Esr1, Ets1, Fos, Foxa1, Gata3, Hnf4a, Tfap2c [PAZAR, DoRothEA confidence D]; A6JL60, A6KID6, Cebpb, E2f6, Ep300, Gata1, Gata2, Jund, Max, Myc, Nfya, Nfyb, Tal1, Tbp, Usf2 [ENCODE-distal]; Elf3, Gata6, Tfap2a, Zfp263 [ReMap, DoRothEA confidence D]; Spi1 [ENCODE-distal, PAZAR, DoRothEA confidence D]

Target: Qsox1
Identifier: Q6IUU3
Protein name: Sulfhydryl oxidase 1